Organism: Chinchilla lanigera
Source: Rat Genome Database Pathway Ontology annotations
Evidence codes: ISO sequence orthology

Genes annotated directly (2):
- F2rl2 (coagulation factor II thrombin receptor like 2): ISO PMID:27126649
- F2 (coagulation factor II, thrombin): ISO PMID:27126649

Pathway: protease mediated signaling via protease-activated receptor 3
Protease-activated receptor 3 (PAR3/F2RL2) is primarily a target of coagulation factor 2, thrombin, but other proteases can prompt or disarm it. PAR3 is thought to not signal autonomously and require heterodimerization with other PARs.
Identifier: PW:0002610
Parent terms: is a protease mediated signaling pathway
